Pathway: Nicotinate and nicotinamide metabolism - Sideroxydans lithotrophicus
KEGG pathway slt00760
Organism: Sideroxydans lithotrophicus (Prokaryotes > Bacteria > Betaproteobacteria > Sideroxydans)
Projected from a reference pathway through KEGG orthologs, so not all of it need apply to this organism.
Class: Metabolism > Metabolism of cofactors and vitamins

[NAD biosynthesis, aspartate => quinolinate => NAD (module M00115, complete in this genome)]
1) L-Aspartate => Iminoaspartate. L-Aspartate + Oxygen <=> Iminoaspartate + Hydrogen peroxide (R00481, EC 1.4.3.16). Catalysed by L-aspartate oxidase: Slit_1273.
2) Iminoaspartate => Quinolinate. Quinolinate + 2 H2O + Orthophosphate <=> Iminoaspartate + Glycerone phosphate (R04292, EC 2.5.1.72). Catalysed by quinolinate synthase: Slit_0977.
3) Quinolinate => Nicotinate D-ribonucleotide. Nicotinate D-ribonucleotide + Diphosphate + CO2 <=> Quinolinate + 5-Phospho-alpha-D-ribose 1-diphosphate (R03348, EC 2.4.2.19). Catalysed by nicotinate-nucleotide pyrophosphorylase (carboxylating): Slit_2204.
4) Nicotinate D-ribonucleotide <=> Deamino-NAD+. ATP + Nicotinate D-ribonucleotide <=> Diphosphate + Deamino-NAD+ (R03005, EC 2.7.7.18). Catalysed by nicotinate-nucleotide adenylyltransferase: Slit_2748.
5) Deamino-NAD+ => NAD+. ATP + Deamino-NAD+ + L-Glutamine + H2O <=> AMP + Diphosphate + NAD+ + L-Glutamate (R00257, EC 6.3.5.1). Catalysed by NAD+ synthase (glutamine-hydrolysing): Slit_1654.

[Further reactions]
- Nicotinate D-ribonucleotide => Nicotinate D-ribonucleoside. Nicotinate D-ribonucleotide + H2O <=> Nicotinate D-ribonucleoside + Orthophosphate (R03346, EC 3.1.3.5). Catalysed by 5'/3'-nucleotidase: Slit_0324.
- Nicotinamide D-ribonucleotide <=> NAD+. ATP + Nicotinamide D-ribonucleotide <=> Diphosphate + NAD+ (R00137, EC 2.7.7.18). Catalysed by nicotinate-nucleotide adenylyltransferase: Slit_2748.
- NAD+ => NADP+. ATP + NAD+ <=> ADP + NADP+ (R00104, EC 2.7.1.23). Catalysed by NAD+ kinase: Slit_1048.
- NAD+ <=> NADP+. NADPH + NAD+ <=> NADP+ + NADH (R00112, EC 1.6.1.1). Catalysed by NAD(P) transhydrogenase: Slit_2545.
- NAD+ <=> NADP+. NADPH + NAD+ + H+ <=> NADP+ + NADH + H+ (R13176, EC 7.1.1.1). Catalysed by proton-translocating NAD(P)+ transhydrogenase subunit alpha: Slit_1392, Slit_1393; proton-translocating NAD(P)+ transhydrogenase subunit beta: Slit_1394.
- Nicotinamide D-ribonucleotide => Nicotinate D-ribonucleotide. Nicotinamide D-ribonucleotide + H2O <=> Nicotinate D-ribonucleotide + Ammonia (R02322, EC 3.5.1.42). Catalysed by nicotinamide-nucleotide amidase: Slit_2106.
- Nicotinamide D-ribonucleotide => Nicotinamide-beta-riboside. Nicotinamide D-ribonucleotide + H2O <=> Nicotinamide-beta-riboside + Orthophosphate (R02323, EC 3.1.3.5). Catalysed by 5'/3'-nucleotidase: Slit_0324.

[Compounds on the reference map, across all species]
NAD+; NADP+; Pyruvate; Succinate; L-Aspartate; Glycerone phosphate; Fumarate; Nicotinamide; Propanoate; Succinate semialdehyde; Nicotinate; 4-Aminobutanoate; Nicotinamide D-ribonucleotide; Nicotine; Deamino-NAD+; 2,3-Dimethylmaleate; 6-Hydroxynicotinate; (S)-6-Hydroxynicotine; 2,5-Dihydroxypyridine; Nicotinate D-ribonucleotide; 6-Hydroxypseudooxynicotine; Maleic acid; Maleamate; Methylitaconate; 1-Methylnicotinamide; 2-Methyleneglutarate; (R)-6-Hydroxynicotine; 2,6-Dihydroxypyridine; Nicotinamide-beta-riboside; 2,3,6-Trihydroxypyridine; (2R,3S)-2,3-Dimethylmalate; Quinolinate; 6-Oxo-1,4,5,6-tetrahydronicotinate; Nicotinurate; Iminoaspartate; Nicotinate D-ribonucleoside; N1-Methyl-2-pyridone-5-carboxamide; N1-Methyl-4-pyridone-5-carboxamide; 1-Methylpyrrolinium; 2,6-Dihydroxynicotinate; 2,6-Dihydroxypseudooxynicotine; 4-Methylaminobutyrate; 2,6-Dihydroxy-N-methylmyosmine; Blue pigment; 2-Formylglutarate; (R)-Nicotine; (S)-2-(Hydroxymethyl)glutarate; N-Formylmaleamic acid; 4-Oxo-1-(3-pyridyl)-1-butanone; 3-Succinoylpyridine; 6-Hydroxy-3-succinoylpyridine; Pseudooxynicotine; 3,3'-Bipyridine-2,2',5,5',6,6'-hexol; 5-(N-Methyl-4,5-dihydro-1H-pyrrol-2-yl)pyridin-2-ol; N-Methylmyosmine

[Modules complete in this genome]
- NAD biosynthesis, aspartate => quinolinate => NAD (M00115)

[Related pathways]
- Citrate cycle (TCA cycle); Alanine, aspartate and glutamate metabolism; Tryptophan metabolism; Pyruvate metabolism; C5-Branched dibasic acid metabolism
